Organism: Oryza australiensis

Inferred computationally, by protein orthology, from the curated rice pathway; names of forms and residue numbers follow that pathway's proteins.

Steps, following the curated links (steps without a link are placed after those that make their inputs):

(1) Phenylalanine ammonia-lyase
Equation: L-Phe -> NH3 + trans-cinnamate
Takes place in: cytosol
Catalysed by: Homologues of phenylalanine ammonia-lyase (LOC_OS04G43760.1), phenylalanine ammonia-lyase activity (EC 4.3.1.24)
Where:
  L-Phe = L-phenylalanine zwitterion
  trans-cinnamate = trans-cinnamic acid
  Homologues of phenylalanine ammonia-lyase (LOC_OS04G43760.1) = any of AuLcomp640_c0_seq2, AuLcomp9251_c0_seq2, AuLcomp640_c0_seq1, AuLcomp9251_c0_seq1
Follows, from another pathway: aromatic amino acid transferase
Leads to: step 2

(2) Trans-cinnamate 4-monooxygenase
Equation: trans-cinnamate + O2 + NADPH + H+ -> H2O + NADP+ + 4-coumarate
Takes place in: cytosol
Catalysed by: Homologues of cytochrome P450 (LOC_OS05G25640.1), trans-cinnamate 4-monooxygenase activity (EC 1.14.14.91)
Where:
  4-coumarate = trans-4-coumaric acid
  Homologues of cytochrome P450 (LOC_OS05G25640.1) = any of AuLcomp17032_c0_seq1, AuLcomp17034_c0_seq1

(3) ferulate+coenzyme A+ATP->feruloyl-CoA+AMP+diphosphate
Equation: ATP + CoA-SH + ferulate -> AMP + PPi + feruloyl-CoA
Takes place in: cytosol
Catalysed by: Homologues of 4 coumarate-CoA ligase like 2 (LOC_OS02G46970.1), CoA-ligase activity
Where:
  CoA-SH = coenzyme A(4-)
  ferulate = trans-ferulic acid
  feruloyl-CoA = trans-feruloyl-CoA
  Homologues of 4 coumarate-CoA ligase like 2 (LOC_OS02G46970.1) = any of AuLcomp18696_c0_seq1, AuLcomp18696_c0_seq3, AuLcomp18696_c0_seq10, AuLcomp18696_c0_seq13, AuLcomp18696_c0_seq8, AuLcomp18696_c0_seq2, AuLcomp18696_c0_seq4, AuLcomp18696_c0_seq14, AuLcomp18696_c0_seq5, AuLcomp18696_c0_seq7

(4) caffeate+coenzyme A+ATP->caffeoyl-CoA+AMP+diphosphate
Equation: ATP + CoA-SH + caffeate -> AMP + PPi + caffeoyl-CoA
Takes place in: cytosol
Catalysed by: Homologues of 4 coumarate-CoA ligase like 2 (LOC_OS02G46970.1), CoA-ligase activity
Where:
  caffeate = cis-caffeic acid

Participating genes (16): AuLcomp17032_c0_seq1, AuLcomp17034_c0_seq1, AuLcomp18696_c0_seq1, AuLcomp18696_c0_seq10, AuLcomp18696_c0_seq13, AuLcomp18696_c0_seq14, AuLcomp18696_c0_seq2, AuLcomp18696_c0_seq3, AuLcomp18696_c0_seq4, AuLcomp18696_c0_seq5, AuLcomp18696_c0_seq7, AuLcomp18696_c0_seq8, AuLcomp640_c0_seq1, AuLcomp640_c0_seq2, AuLcomp9251_c0_seq1, AuLcomp9251_c0_seq2

Name of the pathway: Suberin biosynthesis
Plant Reactome R-OAU-1119418; GO: suberin biosynthetic process (GO:0010345)

Part of: Secondary metabolism